Pathway: Pyruvate metabolism - Mesoplasma syrphidae
KEGG pathway msyr00620
Organism: Mesoplasma syrphidae (Prokaryotes > Bacteria > Mycoplasmatota > Mesoplasma)
Projected from a reference pathway through KEGG orthologs, so not all of it need apply to this organism.
Only part of this genome's gene assignments is listed here.
Class: Metabolism > Carbohydrate metabolism

Pyruvate oxidation, pyruvate => acetyl-CoA (module M00307, complete in this genome)
1. Pyruvate + Thiamin diphosphate => 2-(alpha-Hydroxyethyl)thiamine diphosphate. Pyruvate + Thiamin diphosphate <=> 2-(alpha-Hydroxyethyl)thiamine diphosphate + CO2 (R00014, EC 1.2.4.1). Catalysed by pyruvate dehydrogenase E1 component subunit alpha: CXP39_00280; pyruvate dehydrogenase E1 component subunit beta: CXP39_00275.
2. 2-(alpha-Hydroxyethyl)thiamine diphosphate + Enzyme N6-(lipoyl)lysine <=> [Dihydrolipoyllysine-residue acetyltransferase] S-acetyldihydrolipoyllysine + Thiamin diphosphate (R03270, EC 1.2.4.1). Catalysed by pyruvate dehydrogenase E1 component subunit alpha: CXP39_00280; pyruvate dehydrogenase E1 component subunit beta: CXP39_00275.
3. [Dihydrolipoyllysine-residue acetyltransferase] S-acetyldihydrolipoyllysine <=> Acetyl-CoA + Enzyme N6-(dihydrolipoyl)lysine. Acetyl-CoA + Enzyme N6-(dihydrolipoyl)lysine <=> CoA + [Dihydrolipoyllysine-residue acetyltransferase] S-acetyldihydrolipoyllysine (R02569, EC 2.3.1.12). Catalysed by pyruvate dehydrogenase E2 component (dihydrolipoyllysine-residue acetyltransferase): CXP39_00270.
  Alternative to steps 1-3: Pyruvate => Acetyl-CoA. Pyruvate + CoA + NAD+ <=> Acetyl-CoA + CO2 + NADH + H+ (R00209, EC 1.2.1.104). Catalysed by pyruvate dehydrogenase E1 component subunit alpha: CXP39_00280; pyruvate dehydrogenase E1 component subunit beta: CXP39_00275; dihydrolipoyl dehydrogenase: lpdA (CXP39_00265); pyruvate dehydrogenase E2 component (dihydrolipoyllysine-residue acetyltransferase): CXP39_00270.
4. Enzyme N6-(dihydrolipoyl)lysine <=> Enzyme N6-(lipoyl)lysine. Enzyme N6-(dihydrolipoyl)lysine + NAD+ <=> Enzyme N6-(lipoyl)lysine + NADH + H+ (R07618, EC 1.8.1.4). Catalysed by dihydrolipoyl dehydrogenase: lpdA.

Phosphate acetyltransferase-acetate kinase pathway, acetyl-CoA => acetate (module M00579, complete in this genome)
1. Acetyl-CoA <=> Acetyl phosphate. Acetyl-CoA + Orthophosphate <=> CoA + Acetyl phosphate (R00230, EC 2.3.1.8). Catalysed by phosphate acetyltransferase: pta (CXP39_00260).
2. Acetyl phosphate <=> Acetate. ATP + Acetate <=> ADP + Acetyl phosphate (R00315, EC 2.7.2.1). Catalysed by acetate kinase: CXP39_00255.

Further reactions
  Phosphoenolpyruvate => Pyruvate. ATP + Pyruvate <=> ADP + Phosphoenolpyruvate (R00200, EC 2.7.1.40). Catalysed by pyruvate kinase: pyk (CXP39_02995).
  Phosphoenolpyruvate => Pyruvate. Nucleoside triphosphate + Pyruvate <=> NDP + Phosphoenolpyruvate (R02320, EC 2.7.1.40). Catalysed by pyruvate kinase: pyk.
  (S)-Lactate <=> Pyruvate. (S)-Lactate + NAD+ <=> Pyruvate + NADH + H+ (R00703, EC 1.1.1.27). Catalysed by L-lactate dehydrogenase: CXP39_02005.

Modules complete in this genome
  Phosphate acetyltransferase-acetate kinase pathway, acetyl-CoA => acetate (M00579)
  Pyruvate oxidation, pyruvate => acetyl-CoA (M00307)
